Organism: Microlunatus antarcticus. Proteins placed by automatic annotation (unreviewed entries).

Sub-pathway: L-leucine from 3-methyl-2-oxobutanoate
Step 1 of 4: 2-isopropylmalate synthase (EC 2.3.3.13). Genes: leuA (FHX39_002914, A0A7W5JXD7)
  3-methyl-2-oxobutanoate + acetyl-CoA + H2O = (2S)-2-isopropylmalate + CoA + H(+) [RHEA:21524]
Step 2 of 4: 3-isopropylmalate dehydratase (EC 4.2.1.33). Genes: leuD (FHX39_001457, A0A7W5P6J6), leuC (FHX39_001456, A0A7W5P6M2)
  (2R,3S)-3-isopropylmalate = (2S)-2-isopropylmalate [RHEA:32287]
Step 4 of 4: branched-chain-amino-acid transaminase (EC 2.6.1.42). Genes: FHX39_001268 (A0A7W5JU18)
  L-leucine + 2-oxoglutarate = 4-methyl-2-oxopentanoate + L-glutamate [RHEA:18321]
  L-valine + 2-oxoglutarate = 3-methyl-2-oxobutanoate + L-glutamate [RHEA:24813]
  L-isoleucine + 2-oxoglutarate = (S)-3-methyl-2-oxopentanoate + L-glutamate [RHEA:24801]

Pathway: L-leucine biosynthesis (amino-acid biosynthesis) in Microlunatus antarcticus.
